# RNA biosynthesis > DNA-dependent RNA polymerase (Pol) complexes > Pol I-V shared regulatory components

Organism: Populus trichocarpa
Source: MapMan bin assignment (PLAZA 5.0)

RNA biosynthesis > DNA-dependent RNA polymerase (Pol) complexes > Pol I-V shared regulatory components > subunit 3 (1):
LOC7490057

RNA biosynthesis > DNA-dependent RNA polymerase (Pol) complexes > Pol I-V shared regulatory components > subunit 12 (1):
LOC7454993

RNA biosynthesis > DNA-dependent RNA polymerase (Pol) complexes > Pol I-V shared regulatory components > subunit 4 (3):
- LOC18105995 (DNA-directed RNA polymerases IV and V subunit 4)
- LOC7456265 (DNA-directed RNA polymerase II subunit 4)
- LOC7477131 (DNA-directed RNA polymerase II subunit 4)

RNA biosynthesis > DNA-dependent RNA polymerase (Pol) complexes > Pol I-V shared regulatory components > subunit 5 (6):
- LOC7458931 (DNA-directed RNA polymerase V subunit 5A)
- Potri.001G179300
- LOC127904847 (DNA-directed RNA polymerase V subunit 5C-like)
- LOC7487012 (DNA-directed RNA polymerase V subunit 5C)
- LOC18100431 (DNA-directed RNA polymerases II and IV subunit 5A)
- LOC112326824 (DNA-directed RNA polymerase V subunit 5C-like)

RNA biosynthesis > DNA-dependent RNA polymerase (Pol) complexes > Pol I-V shared regulatory components > subunit 6 (2):
- LOC7484401 (DNA-directed RNA polymerases II, IV and V subunit 6A)
- LOC7474023 (DNA-directed RNA polymerases II, IV and V subunit 6A)

RNA biosynthesis > DNA-dependent RNA polymerase (Pol) complexes > Pol I-V shared regulatory components > subunit 7 (4):
LOC18102490, LOC7473447, LOC7491348, LOC7498035

RNA biosynthesis > DNA-dependent RNA polymerase (Pol) complexes > Pol I-V shared regulatory components > subunit 8 (3):
Potri.013G072000 LOC18104533 LOC18104532

RNA biosynthesis > DNA-dependent RNA polymerase (Pol) complexes > Pol I-V shared regulatory components > subunit 9 (2):
LOC7471115, LOC7475518

RNA biosynthesis > DNA-dependent RNA polymerase (Pol) complexes > Pol I-V shared regulatory components > subunit 10 (2):
LOC18100279 LOC7491904

RNA biosynthesis > DNA-dependent RNA polymerase (Pol) complexes > Pol I-V shared regulatory components > subunit 11 (2):
LOC7475018 LOC7485677

Identifier: 15.1.6
Parent bin: RNA biosynthesis > DNA-dependent RNA polymerase (Pol) complexes
Child terms with annotated genes: RNA biosynthesis > DNA-dependent RNA polymerase (Pol) complexes > Pol I-V shared regulatory components > subunit 3 (1); RNA biosynthesis > DNA-dependent RNA polymerase (Pol) complexes > Pol I-V shared regulatory components > subunit 12 (1); RNA biosynthesis > DNA-dependent RNA polymerase (Pol) complexes > Pol I-V shared regulatory components > subunit 4 (3); RNA biosynthesis > DNA-dependent RNA polymerase (Pol) complexes > Pol I-V shared regulatory components > subunit 5 (6); RNA biosynthesis > DNA-dependent RNA polymerase (Pol) complexes > Pol I-V shared regulatory components > subunit 6 (2); RNA biosynthesis > DNA-dependent RNA polymerase (Pol) complexes > Pol I-V shared regulatory components > subunit 7 (4); RNA biosynthesis > DNA-dependent RNA polymerase (Pol) complexes > Pol I-V shared regulatory components > subunit 8 (3); RNA biosynthesis > DNA-dependent RNA polymerase (Pol) complexes > Pol I-V shared regulatory components > subunit 9 (2); RNA biosynthesis > DNA-dependent RNA polymerase (Pol) complexes > Pol I-V shared regulatory components > subunit 10 (2); RNA biosynthesis > DNA-dependent RNA polymerase (Pol) complexes > Pol I-V shared regulatory components > subunit 11 (2)
